L-histidine biosynthesis in Halomonas salipaludis

Class: Amino-acid biosynthesis. Proteins placed by automatic annotation (unreviewed entries).

Sub-pathway: L-histidine from 5-phospho-alpha-D-ribose 1-diphosphate
Step 1 of 9: ATP phosphoribosyltransferase (EC 2.4.2.17). Genes: hisG (CK498_17165, A0A2A2ERP6)
  1-(5-phospho-beta-D-ribosyl)-ATP + diphosphate = 5-phospho-alpha-D-ribose 1-diphosphate + ATP [RHEA:18473]
Step 2 of 9: phosphoribosyl-ATP diphosphatase (EC 3.6.1.31). Genes: hisE (CK498_13725, A0A2A2ETT6)
  1-(5-phospho-beta-D-ribosyl)-ATP + H2O = 1-(5-phospho-beta-D-ribosyl)-5'-AMP + diphosphate + H(+) [RHEA:22828]
Step 3 of 9: phosphoribosyl-AMP cyclohydrolase (EC 3.5.4.19); phosphoribosyl-ATP diphosphatase (EC 3.6.1.31). Genes: hisI (CK498_02710, A0A2A2F109)
  1-(5-phospho-beta-D-ribosyl)-5'-AMP + H2O = 1-(5-phospho-beta-D-ribosyl)-5-[(5-phospho-beta-D-ribosylamino)methylideneamino]imidazole-4-carboxamide [RHEA:20049]
  1-(5-phospho-beta-D-ribosyl)-ATP + H2O = 1-(5-phospho-beta-D-ribosyl)-5'-AMP + diphosphate + H(+) [RHEA:22828]
Step 4 of 9: 1-(5-phosphoribosyl)-5-[(5-phosphoribosylamino)methylideneamino]imidazole-4-carboxamide isomerase (EC 5.3.1.16). Genes: hisA (CK498_24135, A0A2A2EP74)
  1-(5-phospho-beta-D-ribosyl)-5-[(5-phospho-beta-D-ribosylamino)methylideneamino]imidazole-4-carboxamide = 5-[(5-phospho-1-deoxy-D-ribulos-1-ylimino)methylamino]-1-(5-phospho-beta-D-ribosyl)imidazole-4-carboxamide [RHEA:15469]
Step 5 of 9: imidazole glycerol-phosphate synthase (EC 4.3.2.10). Genes: hisF (CK498_24140, A0A2A2EMP5)
  5-[(5-phospho-1-deoxy-D-ribulos-1-ylimino)methylamino]-1-(5-phospho-beta-D-ribosyl)imidazole-4-carboxamide + L-glutamine = D-erythro-1-(imidazol-4-yl)glycerol 3-phosphate + 5-amino-1-(5-phospho-beta-D-ribosyl)imidazole-4-carboxamide + L-glutamate + H(+) [RHEA:24793]
Step 5 of 9: imidazole glycerol-phosphate synthase (EC 4.3.2.10); glutaminase (EC 3.5.1.2). Genes: hisH (CK498_24130, A0A2A2ENV9)
  5-[(5-phospho-1-deoxy-D-ribulos-1-ylimino)methylamino]-1-(5-phospho-beta-D-ribosyl)imidazole-4-carboxamide + L-glutamine = D-erythro-1-(imidazol-4-yl)glycerol 3-phosphate + 5-amino-1-(5-phospho-beta-D-ribosyl)imidazole-4-carboxamide + L-glutamate + H(+) [RHEA:24793]
  L-glutamine + H2O = L-glutamate + NH4(+) [RHEA:15889]
Step 6 of 9: imidazoleglycerol-phosphate dehydratase (EC 4.2.1.19). Genes: hisB (CK498_24125, A0A2A2EPH2)
  D-erythro-1-(imidazol-4-yl)glycerol 3-phosphate = 3-(imidazol-4-yl)-2-oxopropyl phosphate + H2O [RHEA:11040]
Step 7 of 9: histidinol-phosphate transaminase (EC 2.6.1.9). Genes: hisC (CK498_24195, A0A2A2EMP9)
  L-histidinol phosphate + 2-oxoglutarate = 3-(imidazol-4-yl)-2-oxopropyl phosphate + L-glutamate [RHEA:23744]
Step 9 of 9: histidinol dehydrogenase (EC 1.1.1.23). Genes: hisD (CK498_17170, A0A2A2ETD5)
  L-histidinol + 2 NAD(+) + H2O = L-histidine + 2 NADH + 3 H(+) [RHEA:20641]

Not placed at a step:
Other members. Genes: hisZ (CK498_11285, A0A2A2EVZ1)
